EMBL GEMs Roseovarius mucosus SMR3: Methionine Metabolism
Organism: Roseovarius mucosus SMR3
18 reactions and 13 genes.
The model file names no subsystems; reactions are grouped by the subsystem or pathway that their identifiers have in BiGG, VMH, KEGG or MetaCyc, so a group may be only a fragment of its pathway.

1. Homoserine O trans acetylase (HSERTA), EC 2.3.1.31
   Acetyl-CoA + L-Homoserine ⇌ CoA + O Acetyl L homoserine  (cytosol)
   Genes: WP_008282889.1 or WP_037297460.1 or WP_081508474.1

2. O acetylhomoserine  thiol  lyase (AHSERL2), EC 2.5.1.49
   Hydrogen sulfide + O Acetyl L homoserine → Acetate + H+ + L-Homocysteine  (cytosol)
   Genes: WP_037297460.1 or WP_081506240.1

3. Adenosylhomocysteinase (AHCi), EC 3.3.1.1
   S-Adenosyl-L-homocysteine + H2O ⇌ Adenosine + L-Homocysteine  (cytosol)
   Genes: WP_008282632.1

4. Homocysteine S-methyltransferase (HCYSMT), EC 2.1.1.10
   S-Adenosyl-L-methionine + L-Homocysteine → S-Adenosyl-L-homocysteine + H+ + L-Methionine  (cytosol)
   Genes: WP_081507843.1

5. Cytosine 5 methyltransferase (CYTOM), EC 2.1.1.37
   S-Adenosyl-L-methionine + Cytosine ⇌ S-Adenosyl-L-homocysteine + H+ + 5-Methylcytosine  (cytosol)

6. Methionine adenosyltransferase (METAT), EC 2.5.1.6
   ATP + H2O + L-Methionine → S-Adenosyl-L-methionine + Phosphate + Diphosphate  (cytosol)
   Genes: WP_081506594.1

7. Methionine oxidation (spontaneous) (METOX1s)
   Hydrogen peroxide + L-Methionine → H2O + L-Methionine Sulfoxide  (cytosol)
   Genes: none (spontaneous)

8. L-methionine-S-oxide reductase (METSOXR1), EC 1.8.4.14
   L-Methionine Sulfoxide + Reduced thioredoxin → H2O + L-Methionine + Oxidized thioredoxin  (cytosol)
   Genes: WP_008282808.1 or WP_008282809.1

9. Methionine oxidation 2 (spontaneous) (METOX2s)
   Hydrogen peroxide + L-Methionine → H2O + L-methionine-R-sulfoxide  (cytosol)
   Genes: none (spontaneous)

10. L-methionine-R-sulfoxide reductase (METSOXR2), EC 1.8.4.14
   L-methionine-R-sulfoxide + Reduced thioredoxin → H2O + L-Methionine + Oxidized thioredoxin  (cytosol)
   Genes: WP_008282809.1

11. Methionine synthase (METS), EC 2.1.1.13
   5-Methyltetrahydrofolate + L-Homocysteine → H+ + L-Methionine + 5,6,7,8-Tetrahydrofolate  (cytosol)
   Genes: WP_081506056.1 or WP_081506081.1

12. Metb1 (METB1), EC 2.5.1.48
   L-Cysteine + O Acetyl L homoserine → Acetate + L-Cystathionine + H+  (cytosol)
   Genes: WP_081506240.1

13. Cystathionine g lyase (CYSTGL), EC 4.4.1.1
   L-Cystathionine + H2O → 2-Oxobutanoate + L-Cysteine + Ammonium  (cytosol)
   Genes: WP_081506240.1

14. O-succinylhomoserine lyase (L-cysteine) (SHSL1), EC 2.5.1.48
   L-Cysteine + O-Succinyl-L-homoserine → L-Cystathionine + H+ + Succinate  (cytosol)
   Genes: WP_037297460.1 or WP_081506240.1 or (WP_008280329.1 and WP_081506240.1)

15. Cystathionine b-lyase (CYSTL), EC 4.4.1.8
   L-Cystathionine + H2O → L-Homocysteine + Ammonium + Pyruvate  (cytosol)
   Genes: WP_037297460.1 or WP_081507906.1

16. Homoserine O-succinyltransferase (HSST), EC 2.3.1.46
   L-Homoserine + Succinyl-CoA → CoA + O-Succinyl-L-homoserine  (cytosol)
   Genes: WP_081508474.1

17. O-succinylhomoserine lyase (H2S) (SHSL2r), EC 2.5.1.48
   Hydrogen sulfide + O-Succinyl-L-homoserine → H+ + L-Homocysteine + Succinate  (cytosol)
   Genes: WP_037297460.1 or WP_081506240.1

18. O succinylhomoserine lyase  elimination   reversible (SHSL4r), EC 4.2.99.9
   H2O + O-Succinyl-L-homoserine → 2-Oxobutanoate + H+ + Ammonium + Succinate  (cytosol)
   Genes: WP_081506240.1 or (WP_008280329.1 and WP_081506240.1)